Organism: Populus trichocarpa
Source: MapMan bin assignment (PLAZA 5.0)

Genes assigned to this bin (3):
- Potri.003G213601
- LOC7455764 (nucleolar complex-associated protein 2)
- LOC7457884 (protein REBELOTE)

MapMan bin: Protein biosynthesis > ribosome biogenesis > large ribosomal subunit (LSU) > LSU processome > pre-60S ribosomal subunit nuclear export > NOC export complexes > component NOC2
Identifier: 17.1.2.2.2.1.2
Parent bin: Protein biosynthesis > ribosome biogenesis > large ribosomal subunit (LSU) > LSU processome > pre-60S ribosomal subunit nuclear export > NOC export complexes
